Organism: Protaetiibacter intestinalis. Proteins placed by automatic annotation (unreviewed entries).

Sub-pathway: L-seryl-tRNA(Sec) from L-serine and tRNA(Sec)
Step 1 of 1: serine--tRNA ligase (EC 6.1.1.11). Genes: serS (D7I47_06795, A0A387B363)
  tRNA(Sec) + L-serine + ATP = L-seryl-tRNA(Sec) + AMP + diphosphate + H(+) [RHEA:42580]
  tRNA(Ser) + L-serine + ATP = L-seryl-tRNA(Ser) + AMP + diphosphate + H(+) [RHEA:12292]

Pathway: selenocysteinyl-tRNA(Sec) biosynthesis (aminoacyl-trna biosynthesis) in Protaetiibacter intestinalis.
